A KEGG organism pathway
Organism: Varroa destructor (honeybee mite) (Eukaryotes > Animals > other Arthropods > Chelicerates)
Projected from a reference pathway through KEGG orthologs, so not all of it need apply to this organism.

Interactions and regulation (reference wiring, genes placed by orthology)
Key: -> activation, -| inhibition, => induced expression, =| repressed expression, --- binding, -+- dissociation, ..> indirect effect, -/- lost interaction, ... state change.
111249074 [CASP3] -> 111248870 [XKR4_6_7]
111249074 [CASP3] -| ATP8A
111248870 [XKR4_6_7] --- 111254962 [BSG]
111248870 [XKR4_6_7] ... Phosphatidylserine
ATP8A --- CDC50
ATP8A ... Phosphatidylserine
111253469 [ANO7]/111254906 [ANO7] ... Phosphatidylserine
Calr --- 111250399 [C1QA]
Fak phosphorylates p130CAS
p130CAS --- Crk
Crk -> mbc (binding/association)
mbc -> Mtl/111245661 [RAC1]/111247044 [RAC1]
Mtl/111245661 [RAC1]/111247044 [RAC1] -> 111244063 [ABCA1]/111245259 [ABCA1]
111244179 [MEGF10_11]/111248436 [MEGF10_11] --- 111250399 [C1QA]
111245730 [JAK2] phosphorylates rl
111248407 [MAP2K1]/111249660 [MAP2K1] phosphorylates rl
rl => SERCA (indirect effect)
SERCA -| 111243562 [CAMK2] (indirect effect)
111243562 [CAMK2] phosphorylates p38b
p38b phosphorylates MAPk-Ak2
111243897 [ELMO1]/111243965 [ELMO1] --- mbc
Rab5 --- Vps8 group (Vps8, Vps11, Vps16A, dor, car, 111243842 [VPS3])
111252234 [DUSP2S] -| rl
NAD+ -> Sirt1
Sirt1 -> exd
Vps11 group (Vps11, Vps16A, dor, car, lt, 111243281 [VPS39]) --- Rab7

Genes
111249074: caspase-3-like isoform X1 [K02187; EC 3.4.22.56]
111255217: caspase-1-like isoform X1 [K04397; EC 3.4.22.60]
111252230: sphingosine kinase 2-like isoform X1 [K04718; EC 2.7.1.91]
111253592: 85/88 kDa calcium-independent phospholipase A2-like isoform X1 [K16343; EC 3.1.1.4]
111246182: 85/88 kDa calcium-independent phospholipase A2-like isoform X1 [K16343; EC 3.1.1.4]
111244063: ATP-binding cassette sub-family A member 1-like [K05641]
111245259: ATP-binding cassette sub-family A member 7-like isoform X1 [K05641]
111247675: ADAM 17-like protease [K06059; EC 3.4.24.86]
111248881: disintegrin and metalloproteinase domain-containing protein 17-like [K06059; EC 3.4.24.86]
111249277: ADAM 17-like protease isoform X1 [K06059; EC 3.4.24.86]
111249387: ADAM 17-like protease isoform X1 [K06059; EC 3.4.24.86]
Tace (111250104): ADAM 17-like protease [K06059; EC 3.4.24.86]
111250143: ADAM 17-like protease isoform X1 [K06059; EC 3.4.24.86]
111245256: disintegrin and metalloproteinase domain-containing protein 10-like isoform X1 [K06704; EC 3.4.24.81]
kuz (111245594): disintegrin and metalloproteinase domain-containing protein 10-like [K06704; EC 3.4.24.81]
111253857: disintegrin and metalloproteinase domain-containing protein 10-like isoform X1 [K06704; EC 3.4.24.81]
tgo (111253254): aryl hydrocarbon receptor nuclear translocator homolog [K09097]
111245730: tyrosine-protein kinase JAK2-like [K04447; EC 2.7.10.2]
rl (111252478): mitogen-activated protein kinase 1-like isoform X1 [K04371; EC 2.7.11.24]
111243516: retinoic acid receptor RXR-alpha-B-like isoform X1 [K08524]
111248407: dual specificity mitogen-activated protein kinase kinase 1-like isoform X1 [K04368; EC 2.7.12.2]
111249660: dual specificity mitogen-activated protein kinase kinase 1-like isoform X1 [K04368; EC 2.7.12.2]
111255458: cyclic AMP-responsive element-binding protein 1-like isoform X1 [K05870]
SERCA (111253165): calcium-transporting ATPase sarcoplasmic/endoplasmic reticulum type-like isoform X1 [K05853; EC 7.2.2.10]
111243562: calcium/calmodulin-dependent protein kinase type II delta chain-like isoform X1 [K04515; EC 2.7.11.17]
p38b (111249745): mitogen-activated protein kinase 14-like isoform X1 [K04441; EC 2.7.11.24]
MAPk-Ak2 (111250464): MAP kinase-activated protein kinase 2-like isoform X1 [K04443; EC 2.7.11.1]
111252234: uncharacterized protein LOC111252234 [K04459; EC 3.1.3.16, 3.1.3.48]
111253469: anoctamin-7-like isoform X1 [K19501]
111254906: anoctamin-7-like isoform X1 [K19501]
111254962: basigin-like isoform X1 [K06535]
111248870: XK-related protein 4-like isoform X1 [K26811]
ATP8A (111253368): probable phospholipid-transporting ATPase IA isoform X1 [K14802; EC 7.6.2.1]
CDC50 (111248897): cell cycle control protein 50A-like isoform X1 [K26935]
Fak (111250517): focal adhesion kinase 1-like isoform X1 [K05725; EC 2.7.10.2]
p130CAS (111243927): embryonal Fyn-associated substrate-like isoform X1 [K05726]
Crk (111250459): adapter molecule Crk-like isoform X1 [K04438]
111243897: engulfment and cell motility protein 1-like isoform X1 [K12366]
111243965: engulfment and cell motility protein 1-like isoform X1 [K12366]
mbc (111244278): dedicator of cytokinesis protein 1-like [K13708]
Mtl (111243404): ras-related C3 botulinum toxin substrate 1-like [K04392]
111245661: ras-related protein Rac1-like isoform X1 [K04392]
111247044: ras-related protein Rac1 [K04392]
Calr (111247503): calreticulin-like [K08057]
111250399: complement C1q-like protein 3 [K03986]
111244179: protein draper-like [K24068]
111248436: protein draper-like isoform X1 [K24068]
Rab5 (111251935): ras-related protein Rab-5C-like [K07888, K07889]
111243842: transforming growth factor-beta receptor-associated protein 1-like isoform X1 [K20177]
Vps8 (111254634): vacuolar protein sorting-associated protein 8 homolog [K20178]
Vps11 (111252807): vacuolar protein sorting-associated protein 11 homolog [K20179]
Vps16A (111248375): vacuolar protein sorting-associated protein 16 homolog isoform X1 [K20180]
dor (111247604): vacuolar protein sorting-associated protein 18 homolog isoform X1 [K20181]
car (111252700): vacuolar protein sorting-associated protein 33A-like [K20182]
Rab14 (111248764): ras-related protein Rab-14-like [K07881]
111243281: vam6/Vps39-like protein isoform X1 [K20183]
lt (111244135): vacuolar protein sorting-associated protein 41 homolog [K20184]
Rab7 (111249163): ras-related protein rab7-like [K07897; EC 3.6.5.2]
arg (111255607): arginase, hepatic-like [K01476; EC 3.5.3.1]
111246289: ornithine decarboxylase-like isoform X1 [K01581; EC 4.1.1.17]
111250500: ornithine decarboxylase-like [K01581; EC 4.1.1.17]
111250650: ornithine decarboxylase-like isoform X1 [K01581; EC 4.1.1.17]
111250882: ornithine decarboxylase-like [K01581; EC 4.1.1.17]
111254910: carnitine O-palmitoyltransferase 1, muscle isoform-like isoform X1 [K08765; EC 2.3.1.21]
whd (111249851): carnitine O-palmitoyltransferase 1, liver isoform-like [K08765; EC 2.3.1.21]
RFeSP (111252362): cytochrome b-c1 complex subunit Rieske, mitochondrial-like [K00411; EC 7.1.1.8]
Sirt1 (111250512): NAD-dependent protein deacetylase sirtuin-1-like [K11411; EC 2.3.1.286]
exd (111246025): homeobox protein extradenticle-like [K09355]
111243725: lysosomal acid lipase/cholesteryl ester hydrolase-like [K01052; EC 3.1.1.13]
111245642: gastric triacylglycerol lipase-like isoform X1 [K01052; EC 3.1.1.13]
111254641: lipase 3-like isoform X1 [K01052; EC 3.1.1.13]
111252878: solute carrier family 2, facilitated glucose transporter member 1-like isoform X1 [K07299]
111253209: solute carrier family 2, facilitated glucose transporter member 1-like isoform X1 [K07299]
Glut1 (111255467): glucose transporter type 1-like isoform X1 [K07299]
111245047: uncharacterized protein LOC111245047 [K08179]
111246945: uncharacterized protein LOC111246945 [K08179]
111252760: tyrosine-protein phosphatase non-receptor type 11-like isoform X1 [K07293; EC 3.1.3.48]

The pathway described above: Efferocytosis - Varroa destructor (honeybee mite)
KEGG pathway vde04148
Class: Cellular Processes > Transport and catabolism
